A KEGG organism pathway
Organism: Demequina sediminis (Prokaryotes > Bacteria > Actinomycetota > Demequina)
Projected from a reference pathway through KEGG orthologs, so not all of it need apply to this organism.
Only part of this genome's gene assignments is listed here.

## Genes
- mnmA (GCM25873_01380): tRNA-uridine 2-sulfurtransferase [K00566; EC 2.8.1.13]
- moaE2 (GCM25873_04290): molybdopterin synthase catalytic subunit 2 [K03635; EC 2.8.1.12]
- moaA (GCM25873_04280): GTP 3',8-cyclase [K03639; EC 4.1.99.22]
- GCM25873_04190: hypothetical protein [K21147; EC 2.7.7.80, 2.7.7.-, 2.8.1.11, 2.8.1.-]

The pathway described above: Sulfur relay system - Demequina sediminis
KEGG pathway dss04122
Class: Genetic Information Processing > Folding, sorting and degradation

Ubiquitin and ubiquitin-like proteins (Ubls) are signalling messengers that control many cellular functions, such as cell proliferation, apoptosis, and DNA repair. It is suggested that Ub-protein modification evolved from prokaryotic sulfurtransfer systems. Molybdenum cofactor (Moco) and thiamin are sulfur-containing cofactors whose biosynthesis includes a key sulfur transfer step that uses unique sulfur carrier proteins, MoaD and ThiS. Ubiquitin, MoaD, and ThiS are all structurally related proteins whose C-termini are activated through adenylation by homologous E1-like enzymes. s2T biosynthesis may share similar chemistry with Moco and thiamin synthesis. In Saccharomyces cerevisiae, Urm1 and Uba4 function as part of a ubl protein conjugation system, though they have sequence homology to bacterial sulfur-transfer enzymes and the ability to function in sulfur transfer.
